Organism: Rhizopus stolonifer. Proteins placed by automatic annotation (unreviewed entries).

Member: 4-hydroxybenzoate polyprenyltransferase (EC 2.5.1.39). Genes: PPT1 (CU098_006969, A0A367JZT1)
  an all-trans-polyprenyl diphosphate + 4-hydroxybenzoate = a 4-hydroxy-3-(all-trans-polyprenyl)benzoate + diphosphate [RHEA:44504]
Member: 3-demethoxyubiquinol 3-hydroxylase (EC 1.14.99.60). Genes: COQ7 (CU098_003912, A0A367JMV5), COQ7 (CU098_010526, A0A367K3R4)
  a 5-methoxy-2-methyl-3-(all-trans-polyprenyl)benzene-1,4-diol + AH2 + O2 = a 3-demethylubiquinol + A + H2O [RHEA:50908]
Member: 4-hydroxy-3-polyprenylbenzoate 5-hydroxylase (EC 1.14.15.45); 2-methoxy-6-polyprenylphenol 4-hydroxylase (EC 1.14.15.46). Genes: COQ6_2 (CU098_008776, A0A367KJZ7)
  a 4-hydroxy-3-(all-trans-polyprenyl)benzoate + 2 reduced [2Fe-2S]-[ferredoxin] + O2 + 2 H(+) = a 3,4-dihydroxy-5-(all-trans-polyprenyl)benzoate + 2 oxidized [2Fe-2S]-[ferredoxin] + H2O [RHEA:81195]
  a 2-methoxy-6-(all-trans-polyprenyl)phenol + 2 reduced [2Fe-2S]-[ferredoxin] + O2 + 2 H(+) = a 2-methoxy-6-(all-trans-polyprenyl)benzene-1,4-diol + 2 oxidized [2Fe-2S]-[ferredoxin] + H2O [RHEA:81183]
Other members. Genes: COQ9 (CU098_006964, A0A367IS22)

Pathway: ubiquinone biosynthesis (cofactor biosynthesis) in Rhizopus stolonifer.
